Integrated stress response (ISR) signaling pathway - Campylobacter hominis
KEGG pathway cha04156
Organism: Campylobacter hominis (Prokaryotes > Bacteria > Campylobacterota > Campylobacter)
The steps and any description are KEGG's general ones. This genome's genes are matched to them by orthology.
Class: Cellular Processes > Cell growth and death

Genes:
* CHAB381_1006: chaperone protein HtpG [K04079]
* CHAB381_0455: tRNA-Met [K14230]
* CHAB381_1239: tRNA-Met [K14230]
* CHAB381_1560: tRNA-Met [K14230]
* dnaK (CHAB381_1119): chaperone protein DnaK [K04043]
* groL (CHAB381_0568): chaperonin GroL [K04077; EC 5.6.1.7]
